# MYB1 targets

Organism: Arabidopsis thaliana
Source: PlantRegMap

Targets with a motif in open or footprinted chromatin (139):
AT2G17020, AT5G66500, AT4G16100, AT1G23350, AT1G18990, AT3G47080, iqd2, AT3G07700, AT4G10600, MGT10, AT5G60350, CPK15, AT1G67590, AT1G21420, AT4G40011, AT5G26600, AT5G22820, AGO4, MYB31, CK1, AT2G45620, AT3G55060, MAPKKK19, AT2G24040, CFM3A,
PIRL4, AT4G01810, AT5G36160, RIN4, AT4G38020, AT1G08170, AT4G02010, PRXCB, GATA16, AT2G15630, AVA-P4, IAA14, AT1G27060, TPX2, KMS1, AT1G04680, DAR6, AT1G79100, HY5, AT1G21010, GLYI8, AT1G20880, AT5G39895, AT1G18540, CYCB1;4,
AT3G06040, AT2G24360, BT4, AT5G55180, AT1G69330, AT3G58110, MTHFR1, AT2G17030, AT1G26660, VTC4, AT2G27090, AT2G19700, AT3G60320, AT4G38010, F3H, AT4G24840, TOE2, AT5G37920, AT2G38330, AT1G15370, AT1G62914, AT1G03070, AT1G13840, AT3G62840, MYB3R-3,
AT5G61450, AT2G32380, CDKD1;1, VPS35A, MIR171c, AT2G19710, CLV1, AT1G78910, AT3G10720, AT5G61950, AT2G17140, AT2G05755, DFL1, AT3G46280, ICK1, NFU4, bZIP44, AT1G35780, AT5G49015, AT1G77420, AT4G39050, ETFBETA, CPR1, AT1G79090, TAP38,
XT2, PDCB5, AT5G42570, NHO1, MYB14, NIK1, AT2G05752, AT1G75388, AT1G69340, OZF1, SIP4, BGLU45, AT3G14190, AT1G48170, PAP17, BPS2, AT1G04840, AT1G32920, RPL9, AT2G37320, AT2G37585, SPL12, TPD1, AT2G18840, AT1G12470,
SNRK2.7, AT3G03980, AT1G62310, SK20, DOGT1, EDL2, AT5G13920, AT4G13710, AT2G21430, ORG1, IDH2, AT1G22960, MAPKKK20, AT1G73660

Transcription factor gene: AT3G09230
